# Haemophilus sp. HN_Hi10

Carbohydrate-active enzymes of this genome, by CAZy family (locus or protein name [GenBank protein]).
Taxonomy ID: 3416071
Lineage: cellular organisms; Bacteria; Pseudomonadati; Pseudomonadota; Gammaproteobacteria; Pasteurellales; Pasteurellaceae; Haemophilus; unclassified Haemophilus
Glycoside Hydrolases (GH) in 12 proteins; GlycosylTransferases (GT) in 28 proteins; Carbohydrate Esterases (CE) in 2 proteins; Carbohydrate-Binding Modules (CBM) in 4 proteins

GH3
  ACPT8Q_00165 (NagZ) [XRO05184.1]
GH23
  ACPT8Q_00990 (MltC) [XRO05335.1]
  ACPT8Q_00565 [XRO05258.1]
  ACPT8Q_02785 (MltF) [XRO05663.1]
GH24
  ACPT8Q_05350 [XRO04398.1]
GH31
  ACPT8Q_04435 [XRO05936.1]
GH77
  ACPT8Q_06330 (MalQ) [XRO04578.1]
GH102
  ACPT8Q_03825 (MltA) [XRO05848.1]
GH108
  ACPT8Q_07910 [XRO04867.1]
GHnc
  ACPT8Q_08195 [XRO04917.1]
GT2
  ACPT8Q_07165 (LsgE) [XRO04722.1]
  ACPT8Q_07160 (LsgF) [XRO04721.1]
  ACPT8Q_09300 [XRO05112.1]
  ACPT8Q_01625 [XRO05456.1]
GT4
  ACPT8Q_07175 (LsgC) [XRO04724.1]
GT5
  ACPT8Q_06350 (GlgA) [XRO04582.1]
GT8
  ACPT8Q_03045 [XRO06011.1]
GT9
  ACPT8Q_03060 [XRO05710.1]
  ACPT8Q_01425 [XRO05416.1]
  ACPT8Q_02140 [XRO05540.1]
  ACPT8Q_08835 (WaaF) [XRO05037.1]
GT19
  ACPT8Q_09050 (LpxB) [XRO05077.1]
GT25
  ACPT8Q_00885 [XRO05319.1]
  ACPT8Q_01025 [XRO05342.1]
  ACPT8Q_02145 (fragment) [XRO05541.1]
  ACPT8Q_07170 (LsgD) [XRO04723.1]
  ACPT8Q_02130 [XRO05538.1]
GT28
  ACPT8Q_04745 (MurG) [XRO05994.1]
GT30
  ACPT8Q_01630 (WaaA) [XRO05457.1]
GT35
  ACPT8Q_06355 [XRO04583.1]
GT42
  ACPT8Q_02745 [XRO05655.1]
GT51
  ACPT8Q_02920 [XRO05688.1]
  ACPT8Q_00555 (MtgA) [XRO05256.1]
  ACPT8Q_05200 (MrcB) [XRO04372.1]
GT52
  ACPT8Q_07180 (LsgB) [XRO04725.1]
GT107+GT107
  ACPT8Q_09270 [XRO06051.1]
GT119
  ACPT8Q_04740 (FtsW) [XRO05993.1]
  ACPT8Q_04555 (RodA) [XRO05958.1]
CE9
  ACPT8Q_08520 (NagA) [XRO04976.1]
CE11
  ACPT8Q_04775 (LpxC) [XRO04296.1]
CBM48+GH13
  ACPT8Q_06340 (GlgX) [XRO04580.1]
  ACPT8Q_06335 (GlgB) [XRO04579.1]
CBM50
  ACPT8Q_01190 (NlpD) [XRO05373.1]
CBM50+CBM50
  ACPT8Q_04370 [XRO05923.1]